Pathway: Pinene, camphor and geraniol degradation - Mycolicibacterium aubagnense
KEGG pathway maub00907
Organism: Mycolicibacterium aubagnense (Prokaryotes > Bacteria > Actinomycetota > Mycolicibacterium)
Genes are placed on KEGG's reference pathway by orthology. The organism may not use every step.
Only part of this genome's gene assignments is listed here.
Class: Metabolism > Metabolism of terpenoids and polyketides

[Reactions]
3-Hydroxy-3-(4-methylpent-3-en-1-yl)glutaryl-CoA => 7-Methyl-3-oxo-6-octenoyl-CoA. 3-Hydroxy-3-(4-methylpent-3-en-1-yl)glutaryl-CoA <=> 7-Methyl-3-oxo-6-octenoyl-CoA + Acetate (R08090, EC 4.1.3.4). Catalysed by hydroxymethylglutaryl-CoA lyase: MAUB_14630.
7-Methyl-3-oxo-6-octenoyl-CoA => 5-Methylhex-4-enoyl-CoA. 7-Methyl-3-oxo-6-octenoyl-CoA + CoA <=> 5-Methylhex-4-enoyl-CoA + Acetyl-CoA (R08091, EC 2.3.1.16). Catalysed by acetyl-CoA acyltransferase: MAUB_02260, MAUB_13950, ltp1 (MAUB_42900), MAUB_43880, MAUB_47400, MAUB_52510.
(2E)-5-Methylhexa-2,4-dienoyl-CoA => 3-Hydroxy-5-methylhex-4-enoyl-CoA. (2E)-5-Methylhexa-2,4-dienoyl-CoA + H2O <=> 3-Hydroxy-5-methylhex-4-enoyl-CoA (R08093, EC 4.2.1.17). Catalysed by enoyl-CoA hydratase: MAUB_03550, MAUB_11390, MAUB_43020, MAUB_48500; 3-hydroxyacyl-CoA dehydrogenase / enoyl-CoA hydratase / 3-hydroxybutyryl-CoA epimerase: MAUB_39830.
3-Hydroxy-5-methylhex-4-enoyl-CoA => 5-Methyl-3-oxo-4-hexenoyl-CoA. 3-Hydroxy-5-methylhex-4-enoyl-CoA + NAD+ <=> 5-Methyl-3-oxo-4-hexenoyl-CoA + NADH + H+ (R08094, EC 1.1.1.35). Catalysed by 3-hydroxyacyl-CoA dehydrogenase: MAUB_30040; 3-hydroxyacyl-CoA dehydrogenase / enoyl-CoA hydratase / 3-hydroxybutyryl-CoA epimerase: MAUB_39830.
5-Methyl-3-oxo-4-hexenoyl-CoA => 3-Methylcrotonyl-CoA. 5-Methyl-3-oxo-4-hexenoyl-CoA + CoA <=> 3-Methylcrotonyl-CoA + Acetyl-CoA (R08095, EC 2.3.1.16). Catalysed by acetyl-CoA acyltransferase: MAUB_02260, MAUB_13950, ltp1, MAUB_43880, MAUB_47400, MAUB_52510.
cis-2-Methyl-5-isopropylhexa-2,5-dienoyl-CoA => 3-Hydroxy-2,6-dimethyl-5-methylene-heptanoyl-CoA. cis-2-Methyl-5-isopropylhexa-2,5-dienoyl-CoA + H2O <=> 3-Hydroxy-2,6-dimethyl-5-methylene-heptanoyl-CoA (R06411, EC 4.2.1.17). Catalysed by enoyl-CoA hydratase: MAUB_03550, MAUB_11390, MAUB_43020, MAUB_48500; 3-hydroxyacyl-CoA dehydrogenase / enoyl-CoA hydratase / 3-hydroxybutyryl-CoA epimerase: MAUB_39830.
trans-2-Methyl-5-isopropylhexa-2,5-dienoyl-CoA => 3-Hydroxy-2,6-dimethyl-5-methylene-heptanoyl-CoA. trans-2-Methyl-5-isopropylhexa-2,5-dienoyl-CoA + H2O <=> 3-Hydroxy-2,6-dimethyl-5-methylene-heptanoyl-CoA (R06412, EC 4.2.1.17). Catalysed by enoyl-CoA hydratase: MAUB_03550, MAUB_11390, MAUB_43020, MAUB_48500; 3-hydroxyacyl-CoA dehydrogenase / enoyl-CoA hydratase / 3-hydroxybutyryl-CoA epimerase: MAUB_39830.
